Pathway: Collecting duct acid secretion - Lynx rufus (bobcat)
KEGG pathway lruf04966
Organism: Lynx rufus (bobcat) (Eukaryotes > Animals > Mammals > Carnivora)
The steps and any description are KEGG's general ones. This genome's genes are matched to them by orthology.
Class: Organismal Systems > Excretory system

[Genes]
ATP4A (124511813): H+/K+-exchanging ATPase subunit alpha [K01542; EC 7.2.2.19]
ATP4B (124514002): H+/K+-exchanging ATPase subunit beta [K01543; EC 7.2.2.19]
ATP6V1A (124526230): V-type H+-transporting ATPase subunit A [K02145; EC 7.1.2.2]
ATP6V0D2 (124507446): V-type H+-transporting ATPase subunit d [K02146]
ATP6V0D1 (124511398): V-type H+-transporting ATPase subunit d [K02146]
ATP6V1B1 (124504294): V-type H+-transporting ATPase subunit B [K02147]
ATP6V1B2 (124520082): V-type H+-transporting ATPase subunit B [K02147]
ATP6V1C2 (124503423): V-type H+-transporting ATPase subunit C [K02148]
ATP6V1C1 (124518977): V-type H+-transporting ATPase subunit C [K02148]
ATP6V1D (124512105): V-type H+-transporting ATPase subunit D [K02149]
ATP6V1E1 (124501777): V-type H+-transporting ATPase subunit E [K02150]
ATP6V1E2 (124503581): V-type H+-transporting ATPase subunit E [K02150]
ATP6V1F (124523996): V-type H+-transporting ATPase subunit F [K02151]
ATP6V1G1 (124503412): V-type H+-transporting ATPase subunit G [K02152]
ATP6V1G3 (124510412): V-type H+-transporting ATPase subunit G [K02152]
ATP6V1G2 (124528593): V-type H+-transporting ATPase subunit G [K02152]
ATP6V0E1 (124520286): V-type H+-transporting ATPase subunit e [K02153]
ATP6V0E2 (124524822): V-type H+-transporting ATPase subunit e [K02153]
TCIRG1 (124504606): V-type H+-transporting ATPase subunit a [K02154]
ATP6V0A2 (124518170): V-type H+-transporting ATPase subunit a [K02154]
ATP6V0A1 (124522203): V-type H+-transporting ATPase subunit a [K02154]
ATP6V0A4 (124524025): V-type H+-transporting ATPase subunit a [K02154]
ATP6V0C (124525520): V-type H+-transporting ATPase 16kDa proteolipid subunit [K02155]
SLC4A1 (124522152): solute carrier family 4 (anion exchanger), member 1 [K06573]
SLC12A7 (124522734): solute carrier family 12 (potassium/chloride transporter), member 7 [K13627]
124507749: carbonic anhydrase 2 [K18245; EC 4.2.1.1]
